MapMan bin: Protein biosynthesis > ribosome biogenesis > ribosome assembly > ribosomal protein arginine N-methyltransferase *(PRMT3)
Species: Solanum tuberosum
Database: MapMan bin assignment (Mercator4 v7, UniTato)
Identifier: 17.1.4.1
Parent bin: Protein biosynthesis > ribosome biogenesis > ribosome assembly

Genes assigned to this bin (1):
- Soltu.DM.01G035760
